UMP biosynthesis via de novo pathway in [Clostridium] leptum DSM 753

Class: Pyrimidine metabolism. Proteins placed by automatic annotation (unreviewed entries).

Sub-pathway: (S)-dihydroorotate from bicarbonate
Step 1 of 3: carbamoyl-phosphate synthase (glutamine-hydrolyzing) (EC 6.3.5.5); glutaminase (EC 3.5.1.2). Genes: carA (CH238_11340, A0A855A3W1)
  hydrogencarbonate + L-glutamine + 2 ATP + H2O = carbamoyl phosphate + L-glutamate + 2 ADP + phosphate + 2 H(+) [RHEA:18633]
  L-glutamine + H2O = L-glutamate + NH4(+) [RHEA:15889]
Step 1 of 3: carbamoyl-phosphate synthase (glutamine-hydrolyzing) (EC 6.3.5.5); carbamoyl-phosphate synthase (ammonia) (EC 6.3.4.16). Genes: carB (CH238_11345, A7VVM6)
  hydrogencarbonate + L-glutamine + 2 ATP + H2O = carbamoyl phosphate + L-glutamate + 2 ADP + phosphate + 2 H(+) [RHEA:18633]
  hydrogencarbonate + NH4(+) + 2 ATP = carbamoyl phosphate + 2 ADP + phosphate + 2 H(+) [RHEA:18029]
Step 2 of 3: aspartate carbamoyltransferase (EC 2.1.3.2). Genes: pyrB (CH238_07780, A7VSL4)
  carbamoyl phosphate + L-aspartate = N-carbamoyl-L-aspartate + phosphate + H(+) [RHEA:20013]
Step 3 of 3: dihydroorotase (EC 3.5.2.3). Genes: pyrC (CH238_09465, A7VP88)
  (S)-dihydroorotate + H2O = N-carbamoyl-L-aspartate + H(+) [RHEA:24296]

Sub-pathway: orotate from (S)-dihydroorotate (NAD(+) route)
Step 1 of 1: dihydroorotate dehydrogenase (NAD(+)) (EC 1.3.1.14). Genes: pyrD (CH238_09480, A7VP85)
  (S)-dihydroorotate + NAD(+) = orotate + NADH + H(+) [RHEA:13513]
  (S)-dihydroorotate + A = orotate + AH2 [RHEA:18073]

Sub-pathway: UMP from orotate
Step 1 of 2: orotate phosphoribosyltransferase (EC 2.4.2.10). Genes: pyrE (CH238_02180, A0A855A7L4)
  orotidine 5'-phosphate + diphosphate = orotate + 5-phospho-alpha-D-ribose 1-diphosphate [RHEA:10380]
Step 2 of 2: orotidine-5'-phosphate decarboxylase (EC 4.1.1.23). Genes: pyrF (CH238_09470, A7VP87)
  orotidine 5'-phosphate + H(+) = UMP + CO2 [RHEA:11596]

Not placed at a step:
Other members. Genes: pyrK (CH238_09475, A7VP86)
